Pathway: Thiamine metabolism - Paradevosia tibetensis
KEGG pathway yti00730
Organism: Paradevosia tibetensis (Prokaryotes > Bacteria > Alphaproteobacteria > Paradevosia)
Genes are placed on KEGG's reference pathway by orthology. The organism may not use every step.
Class: Metabolism > Metabolism of cofactors and vitamins

Reactions:
4-Amino-5-hydroxymethyl-2-methylpyrimidine diphosphate + 2-(2-Carboxy-4-methylthiazol-5-yl)ethyl phosphate => Thiamin monophosphate. 4-Amino-5-hydroxymethyl-2-methylpyrimidine diphosphate + 2-(2-Carboxy-4-methylthiazol-5-yl)ethyl phosphate <=> Thiamin monophosphate + Diphosphate + CO2 (R10712, EC 2.5.1.3). Catalysed by thiamine-phosphate pyrophosphorylase: FNA67_18045.
Thiamin monophosphate => Thiamine. Thiamin monophosphate + H2O <=> Thiamine + Orthophosphate (R02135, EC 3.1.3.1). Catalysed by alkaline phosphatase: phoA (FNA67_15020).
Thiamine => Thiamin diphosphate. ATP + Thiamine <=> AMP + Thiamin diphosphate (R00619, EC 2.7.6.2). Catalysed by thiamine pyrophosphokinase: FNA67_17705.
4-Amino-5-hydroxymethyl-2-methylpyrimidine diphosphate + 4-Methyl-5-(2-phosphooxyethyl)thiazole => Thiamin monophosphate. 4-Amino-5-hydroxymethyl-2-methylpyrimidine diphosphate + 4-Methyl-5-(2-phosphooxyethyl)thiazole <=> Diphosphate + Thiamin monophosphate (R03223, EC 2.5.1.3). Catalysed by thiamine-phosphate pyrophosphorylase: FNA67_18045.
Thiamin diphosphate => Thiamin triphosphate. Thiamin diphosphate + ADP <=> Thiamin triphosphate + AMP (R11319, EC 2.7.4.3). Catalysed by adenylate kinase: FNA67_13235.
D-Glyceraldehyde 3-phosphate + Pyruvate => 1-Deoxy-D-xylulose 5-phosphate. Pyruvate + D-Glyceraldehyde 3-phosphate <=> 1-Deoxy-D-xylulose 5-phosphate + CO2 (R05636, EC 2.2.1.7). Catalysed by 1-deoxy-D-xylulose-5-phosphate synthase: FNA67_00685.
[Enzyme]-cysteine + L-Cysteine => [Enzyme]-S-sulfanylcysteine. [Enzyme]-cysteine + L-Cysteine <=> [Enzyme]-S-sulfanylcysteine + L-Alanine (R07460, EC 2.8.1.7). Catalysed by cysteine desulfurase: FNA67_11890.

Compounds on the reference map, across all species:
NAD+; Pyridoxal phosphate; Pyruvate; Glycine; Thiamin diphosphate; L-Tyrosine; L-Cysteine; D-Glyceraldehyde 3-phosphate; Thiamine; Thiamin monophosphate; 4-Amino-5-hydroxymethyl-2-methylpyrimidine; Thiamine acetic acid; Thiamin triphosphate; Aminoimidazole ribotide; 5-(2-Hydroxyethyl)-4-methylthiazole; 4-Methyl-5-(2-phosphooxyethyl)thiazole; 4-Amino-2-methyl-5-(phosphooxymethyl)pyrimidine; 4-Amino-5-hydroxymethyl-2-methylpyrimidine diphosphate; Thiamine aldehyde; 1-Deoxy-D-xylulose 5-phosphate; Iminoglycine; Sulfur-carrier protein; [Enzyme]-cysteine; [Enzyme]-S-sulfanylcysteine; Adenylyl-[sulfur-carrier protein]; Thiocarboxy-[sulfur-carrier protein]; N-Formyl-4-amino-5-aminomethyl-2-methylpyrimidine; 2-[(2R,5Z)-2-Carboxy-4-methylthiazol-5(2H)-ylidene]ethyl phosphate; 2-(2-Carboxy-4-methylthiazol-5-yl)ethyl phosphate; 4-Amino-5-aminomethyl-2-methylpyrimidine; ADP-5-ethyl-4-methylthiazole-2-carboxylate

Related pathways:
Glycolysis / Gluconeogenesis; Purine metabolism; Glycine, serine and threonine metabolism; Cysteine and methionine metabolism; Phenylalanine, tyrosine and tryptophan biosynthesis; Vitamin B6 metabolism
